A KEGG organism pathway
Organism: Eulemur rufifrons (Bennett's brown lemur) (Eukaryotes > Animals > Mammals > Primates)
The steps and any description are KEGG's general ones. This genome's genes are matched to them by orthology.
Only part of this genome's gene assignments is listed here.

Interactions and regulation (reference wiring, genes placed by orthology)
  SP1 binds ZBTB17.
  SPI1 induces expression of CD14, 138394802 [ITGAM] and FCGR1A.
  RXRA/RXRB/RXRG binds PPARG.
  SIN3A binds NCOR1.
  NFKBIZ binds NFKB1/RELA.

Genes
  HPGD (138398586): 15-hydroxyprostaglandin dehydrogenase (NAD) [K00069; EC 1.1.1.141]
  FUT8 (138380686): glycoprotein 6-alpha-L-fucosyltransferase [K00717; EC 2.4.1.68]
  ELANE (138373990): leukocyte elastase [K01327; EC 3.4.21.37]
  PLAT (138393811): tissue plasminogen activator [K01343; EC 3.4.21.68]
  PLAU (138376080): urokinase plasminogen activator [K01348; EC 3.4.21.73]
  138378518: granzyme B [K01353; EC 3.4.21.79]
  138383883: matrix metalloproteinase-3 (stromelysin 1, progelatinase) [K01394; EC 3.4.24.17]
  WNT16 (138377369): wingless-type MMTV integration site family, member 16 [K01558]
  BAX (138374713): apoptosis regulator BAX [K02159]
  BCL2A1 (138381417): hematopoietic Bcl-2-related protein A1 [K02162]
  CDK9 (138387593): cyclin-dependent kinase 9 [K02211; EC 2.7.11.22, 2.7.11.23]
  NFKB1 (138394013): nuclear factor NF-kappa-B p105 subunit [K02580]
  NGFR (138391480): tumor necrosis factor receptor superfamily member 16 [K02583]
  CD40 (138400636): tumor necrosis factor receptor superfamily member 5 [K03160]
  TRAF1 (138387529): TNF receptor-associated factor 1 [K03172]
  NTRK1 (138389900): neurotrophic tyrosine kinase receptor type 1 [K03176; EC 2.7.10.1]
  ETV7 (138395605): ETS translocation variant 6/7 [K03211]
  ETV6 (138396330): ETS translocation variant 6/7 [K03211]
  POLK (138398430): DNA polymerase kappa [K03511; EC 2.7.7.7]
  PDGFA (138394180): platelet-derived growth factor subunit A [K04359]
  ELK4 (138375825): ETS domain-containing protein Elk-4 [K04376]
  MYC (138381280): Myc proto-oncogene protein [K04377]
  IL1R2 (138399695): interleukin 1 receptor type II [K04387]
  TGFBR2 (138388072): TGF-beta receptor type-2 [K04388; EC 2.7.11.30]
  CD14 (138392914): monocyte differentiation antigen CD14 [K04391]
  GADD45G (138387117): growth arrest and DNA-damage-inducible protein [K04402]
  GADD45A (138389590): growth arrest and DNA-damage-inducible protein [K04402]
  GADD45B (138402112): growth arrest and DNA-damage-inducible protein [K04402]
  TP53 (138391902): tumor protein p53 [K04451]
  DDIT3 (138396341): DNA damage-inducible transcript 3 [K04452]
  MAX (138395126): Max protein [K04453]
  MEF2C (138398233): MADS-box transcription enhancer factor 2C [K04454]
  138378486: Bcl-2-like 1 (apoptosis regulator Bcl-X) [K04570]
  BCL2L1 (138400811): Bcl-2-like 1 (apoptosis regulator Bcl-X) [K04570]
  NCOR1 (138391858): nuclear receptor co-repressor 1 [K04650]
  SMAD1 (138399117): mothers against decapentaplegic homolog 1 [K04676]
  SP1 (138396338): transcription factor Sp1 [K04684]
  ATM (138383847): serine-protein kinase ATM [K04728; EC 2.7.11.1]
  RELA (138385332): transcription factor p65 [K04735]
  IL2RB (138396555): interleukin 2 receptor beta [K05069]
  IGF1R (138381495): insulin-like growth factor 1 receptor [K05087; EC 2.7.10.1]
  CSF1R (138392965): macrophage colony-stimulating factor 1 receptor [K05090; EC 2.7.10.1]
  FLT3 (138382783): fms-related tyrosine kinase 3 [K05092; EC 2.7.10.1]
  FLT1 (138382992): FMS-like tyrosine kinase 1 [K05096; EC 2.7.10.1]
  MET (138377591): proto-oncogene tyrosine-protein kinase Met [K05099; EC 2.7.10.1]
  GRIA3 (138379082): glutamate receptor 3 [K05199]
  138393556: defensin, alpha [K05230]
  IL6 (138376969): interleukin 6 [K05405]
  CD86 (138385736): CD86 antigen [K05413]
  CSF2 (138393020): granulocyte-macrophage colony-stimulating factor [K05427]
  IGF1 (138397492): insulin-like growth factor 1 [K05459]
  PTK2 (138382002): focal adhesion kinase 1 [K05725; EC 2.7.10.2]
  PTCRA (138395657): pre T-cell antigen receptor alpha [K06056]
  HDAC1 (138390563): histone deacetylase 1/2 [K06067; EC 3.5.1.98]
  HDAC2 (138395159): histone deacetylase 1/2 [K06067; EC 3.5.1.98]
  138394802: integrin alpha M [K06461]
  FCGR1A (138390376): high affinity immunoglobulin gamma Fc receptor I [K06498]
  PROM1 (138400148): prominin 1 [K06532]
  ITGB7 (138397604): integrin beta 7 [K06590]
  CDKN2C (138389518): cyclin-dependent kinase inhibitor 2C [K06622]
  CDKN1B (138396348): cyclin-dependent kinase inhibitor 1B [K06624]
  CDKN1A (138395295): cyclin-dependent kinase inhibitor 1A [K06625]
  CCNA1 (138382751): cyclin-A [K06627]
  CCNA2 (138398928): cyclin-A [K06627]
  FOXO1 (138382987): forkhead box protein O1 [K07201]
  HHEX (138376012): homeobox protein HEX [K08024]
  RUNX1 (138386097): runt-related transcription factor 1 [K08367]
  RXRA (138388547): retinoid X receptor alpha [K08524]
  RXRB (138395866): retinoid X receptor beta [K08525]
  RXRG (138390218): retinoid X receptor gamma [K08526]
  PPARG (138392975): peroxisome proliferator-activated receptor gamma [K08530]
  NR4A3 (138387435): nuclear receptor subfamily 4 group A member 3 [K08559]
  BMP2K (138393901): BMP2 inducible kinase [K08854; EC 2.7.11.1]
  MAF (138373792): transcription factor Maf [K09035]
  ATF1 (138397093): activating transcription factor 1 [K09053]
  CEBPA (138375017): CCAAT/enhancer binding protein (C/EBP), alpha [K09055]
  TCF3 (138391025): transcription factor E2-alpha [K09063]
  TFE3 (138377968): transcription factor E3 [K09105]
  138378995: N-myc proto-oncogene protein [K09109]
  MYCN (138400028): N-myc proto-oncogene protein [K09109]
  KMT2A (138385112): [histone H3]-lysine4 N-trimethyltransferase MLL1 [K09186; EC 2.1.1.354]
  WT1 (138384321): Wilms tumor protein 1 [K09234]
  REL (138399479): c-Rel proto-oncogene protein [K09254]
  RUNX2 (138395202): runt-related transcription factor 2 [K09278]
  HMGA2 (138397086): high mobility group AT-hook protein 2 [K09283]
  PAX8 (138399407): paired box protein 8 [K09293]
  TLX1 (138376468): T-cell leukemia homeobox protein 1 [K09340]
  PAX3 (138382145): paired box protein 3/7 [K09381]
  PAX7 (138389191): paired box protein 3/7 [K09381]
  PAX5 (138387409): paired box protein 5 [K09383]
  ETV1 (138376824): ets translocation variant 1 [K09431]
  ERG (138386085): transcriptional regulator ERG [K09435]
  FLI1 (138383646): friend leukemia integration 1 transcription factor [K09436]
  SPI1 (138384377): transcription factor PU.1 [K09438]
  MITF (138386986): microphthalmia-associated transcription factor [K09455]
  TMPRSS2 (138386075): transmembrane protease serine 2 [K09633; EC 3.4.21.122]
  CXCL8 (138374696): interleukin 8 [K10030]
  CEBPB (138400575): CCAAT/enhancer binding protein (C/EBP), beta [K10048]
  CEBPE (138378167): CCAAT/enhancer binding protein (C/EBP), epsilon [K10051]
  RUNX1T1 (138381755): CBFA2/RNUX1 translocation partner 1 [K10053]
  PML (138391871): E3 SUMO-protein ligase PML [K10054; EC 2.3.2.-]
  ZBTB16 (138385130): zinc finger and BTB domain-containing protein 16 [K10055]
  JUP (138392134): junction plakoglobin [K10056]
  IGFBP3 (138377573): insulin-like growth factor-binding protein 3 [K10138]
  DDB2 (138385266): DNA damage-binding protein 2 [K10140]
  CCND2 (138396569): G1/S-specific cyclin-D2 [K10151]
  ZBTB17 (138390469): zinc finger and BTB domain-containing protein 17 [K10500]
  H3-4 (138382846): histone H3.1t [K11253]
  H3C15 (138390048): histone H3.2 [K11253]
  H3Y2 (138398277): histone H3.X [K11253]
  138398887: histone H3.1 [K11253]
  H3C10 (138399079): histone H3.1 [K11253]
  138399081: histone H3.1 [K11253]
  NSD2 (138400585): [histone H3]-lysine36 N-dimethyltransferase NSD2 [K11424; EC 2.1.1.357]
  DOT1L (138390889): [histone H3]-lysine79 N-trimethyltransferase [K11427; EC 2.1.1.360]
  KDM6A (138379123): lysine-specific demethylase 6A [K11447; EC 1.14.11.68]
  JMJD1C (138376643): jumonji domain-containing protein 1C [K11449; EC 1.14.11.-]
  SIN3A (138391741): paired amphipathic helix protein Sin3a [K11644]
  DDX5 (138392198): (RefSeq) probable ATP-dependent RNA helicase DDX5 isoform X1 [K12823; EC 5.6.2.7]
  FUS (138394276): (RefSeq) RNA-binding protein FUS isoform X1 [K13098]
  PRCC (138389902): (RefSeq) proline-rich protein PRCC isoform X1 [K13105]
  EWSR1 (138401747): (RefSeq) RNA-binding protein EWS isoform X1 [K13209]
  BAK1 (138395333): Bcl-2 homologous antagonist/killer [K14021]
  NFKBIZ (138387894): NF-kappa-B inhibitor zeta [K14242]
  TAF15 (138392036): transcription initiation factor TFIID subunit 15 [K14651]
  MEN1 (138384635): menin [K14970]
  CCNT2 (138375493): cyclin T [K15188]
  CCNT1 (138396611): cyclin T [K15188]
  SLC45A3 (138375796): solute carrier family 45, member 3 [K15379]
  ARNT2 (138381907): aryl hydrocarbon receptor nuclear translocator 2 [K15589]
  ETV5 (138386421): ets translocation variant 5 [K15593]
  KLF3 (138399588): krueppel-like factor 3 [K15605]
  PBX3 (138387576): pre-B-cell leukemia transcription factor 3 [K15610]
  LMO2 (138384329): rhombotin-2 [K15612]
  MEIS1 (138399592): homeobox protein Meis1 [K15613]
  138380659: homeobox protein SIX4 [K15615]
  EYA1 (138381823): eyes absent homolog 1 [K15616; EC 3.1.3.48]
  LDB1 (138376178): LIM domain-binding protein 1 [K15617]
  SS18 (138383353): protein SSXT [K15623]
  SS18L1 (138401255): protein SSXT [K15623]
  138379003: protein SSX [K15624]
  ASPSCR1 (138392286): tether containing UBX domain for GLUT4 [K15627]
  BIRC2 (138383891): baculoviral IAP repeat-containing protein 2/3 [K16060]
  BIRC3 (138383892): baculoviral IAP repeat-containing protein 2/3 [K16060]
  HOXA10 (138377189): homrobox protein Hox-A10 [K17443]
  ID2 (138399806): DNA-binding protein inhibitor ID2 [K17693]
  DUSP6 (138397344): dual specificity protein phosphatase 6 [K21946; EC 3.1.3.16, 3.1.3.48]
  HOXA9 (138377190): homeobox protein Hox-A9 [K21950]
  HOXA11 (138377420): homeobox protein Hox-A11 [K21951]
  BCL11B (138380835): B-cell lymphoma/leukemia 11B [K22046]

The pathway described above: Transcriptional misregulation in cancer - Eulemur rufifrons (Bennett's brown lemur)
KEGG pathway eruf05202
Class: Human Diseases > Cancer: overview
